Organism: Acer truncatum
Source: MapMan bin assignment (PLAZA 5.0)

Protein (1):
Atru.chr13.832

Protein (1):
Atru.chr5.1731

Deubiquitinase (4):
Atru.chr12.1146, Atru.chr3.3054, Atru.chr8.1250, Atru.chr3.3045

Factor (1):
Atru.chr5.676

MapMan bin: DNA damage response > nucleotide excision repair (NER) > transcription-coupled nucleotide excision repair (TC-NER)
Identifier: 14.6.2
Parent bin: DNA damage response > nucleotide excision repair (NER)
Child terms with annotated genes: DNA damage response > nucleotide excision repair (NER) > transcription-coupled nucleotide excision repair (TC-NER) > DNA repair protein (CSA) (1); DNA damage response > nucleotide excision repair (NER) > transcription-coupled nucleotide excision repair (TC-NER) > DNA repair protein (CSB/ERCC6) (1); DNA damage response > nucleotide excision repair (NER) > transcription-coupled nucleotide excision repair (TC-NER) > deubiquitinase (UBP12-13) (4); DNA damage response > nucleotide excision repair (NER) > transcription-coupled nucleotide excision repair (TC-NER) > DNA repair factor (UVSSA) (1)
